A KEGG organism pathway
Organism: Bifidobacterium asteroides (Prokaryotes > Bacteria > Actinomycetota > Bifidobacterium)
Projected from a reference pathway through KEGG orthologs, so not all of it need apply to this organism.

Genes:
BAST_0342: ribonuclease III [K03685; EC 3.1.26.3]
BAST_1227: oligoribonuclease [K13288; EC 3.1.-.-]

The pathway described above: Ribosome biogenesis in eukaryotes - Bifidobacterium asteroides
KEGG pathway bast03008
Class: Genetic Information Processing > Translation
